L-arginine biosynthesis in Tibeticola sediminis

Class: Amino-acid biosynthesis. Proteins placed by automatic annotation (unreviewed entries).

Sub-pathway: N(2)-acetyl-L-ornithine from L-glutamate
Step 1 of 4: amino-acid N-acetyltransferase (EC 2.3.1.1). Genes: argA (EDC62_1308, A0A3N4ULE8)
  L-glutamate + acetyl-CoA = N-acetyl-L-glutamate + CoA + H(+) [RHEA:24292]
Step 1 of 4: amino-acid N-acetyltransferase (EC 2.3.1.1); glutamate N-acetyltransferase (EC 2.3.1.35). Genes: argJ (EDC62_2266, A0A3N4UBM3)
  L-glutamate + acetyl-CoA = N-acetyl-L-glutamate + CoA + H(+) [RHEA:24292]
  N(2)-acetyl-L-ornithine + L-glutamate = N-acetyl-L-glutamate + L-ornithine [RHEA:15349]
Step 2 of 4: acetylglutamate kinase (EC 2.7.2.8). Genes: argB (EDC62_0834, A0A3N4USK0)
  N-acetyl-L-glutamate + ATP = N-acetyl-L-glutamyl 5-phosphate + ADP [RHEA:14629]
Step 3 of 4: N-acetyl-gamma-glutamyl-phosphate reductase (EC 1.2.1.38). Genes: argC (EDC62_1998, A0A3N4V1Y1)
  N-acetyl-L-glutamate 5-semialdehyde + phosphate + NADP(+) = N-acetyl-L-glutamyl 5-phosphate + NADPH + H(+) [RHEA:21588]
Step 4 of 4: acetylornithine transaminase (EC 2.6.1.11). Genes: argD (EDC62_2245, A0A3N4U9R1)
  N(2)-acetyl-L-ornithine + 2-oxoglutarate = N-acetyl-L-glutamate 5-semialdehyde + L-glutamate [RHEA:18049]

Sub-pathway: carbamoyl phosphate from bicarbonate
Step 1 of 1: carbamoyl-phosphate synthase (glutamine-hydrolyzing) (EC 6.3.5.5). Genes: carA (EDC62_0264, A0A3N4UQR7)
  hydrogencarbonate + L-glutamine + 2 ATP + H2O = carbamoyl phosphate + L-glutamate + 2 ADP + phosphate + 2 H(+) [RHEA:18633]
  L-glutamine + H2O = L-glutamate + NH4(+) [RHEA:15889]
Step 1 of 1: carbamoyl-phosphate synthase (glutamine-hydrolyzing) (EC 6.3.5.5); carbamoyl-phosphate synthase (ammonia) (EC 6.3.4.16). Genes: carB (EDC62_0263, A0A3N4UPM9)
  hydrogencarbonate + L-glutamine + 2 ATP + H2O = carbamoyl phosphate + L-glutamate + 2 ADP + phosphate + 2 H(+) [RHEA:18633]
  hydrogencarbonate + NH4(+) + 2 ATP = carbamoyl phosphate + 2 ADP + phosphate + 2 H(+) [RHEA:18029]

Sub-pathway: L-arginine from L-ornithine and carbamoyl phosphate
Step 1 of 3: ornithine carbamoyltransferase (EC 2.1.3.3). Genes: EDC62_2244 (A0A3N4UWN5)
  carbamoyl phosphate + L-ornithine = L-citrulline + phosphate + H(+) [RHEA:19513]
Step 2 of 3: argininosuccinate synthase (EC 6.3.4.5). Genes: argG (EDC62_0476, A0A3N4URI5)
  L-citrulline + L-aspartate + ATP = 2-(N(omega)-L-arginino)succinate + AMP + diphosphate + H(+) [RHEA:10932]
Step 3 of 3: argininosuccinate lyase (EC 4.3.2.1). Genes: argH (EDC62_2329, A0A3N4US10)
  2-(N(omega)-L-arginino)succinate = fumarate + L-arginine [RHEA:24020]
